Organism: Thamnocephalis sphaerospora. Proteins placed by automatic annotation (unreviewed entries).

Sub-pathway: S-adenosyl-L-methionine from L-methionine
Step 1 of 1: methionine adenosyltransferase (EC 2.5.1.6). Genes: THASP1DRAFT_19117 (A0A4P9XJK2)
  L-methionine + ATP + H2O = S-adenosyl-L-methionine + phosphate + diphosphate [RHEA:21080]

Not placed at a step:
Other members. Genes: THASP1DRAFT_35163 (A0A4P9XM04)

Pathway: S-adenosyl-L-methionine biosynthesis (amino-acid biosynthesis) in Thamnocephalis sphaerospora.
